L-arabinose degradation via L-ribulose in Fictibacillus solisalsi

Class: Carbohydrate degradation. Proteins placed by automatic annotation (unreviewed entries).

Sub-pathway: D-xylulose 5-phosphate from L-arabinose (bacterial route)
Step 1 of 3: L-arabinose isomerase (EC 5.3.1.4). Genes: araA (SAMN04488137_3324, A0A1G9YCT5)
  beta-L-arabinopyranose = L-ribulose [RHEA:14821]
Step 2 of 3: ribulokinase (EC 2.7.1.16). Genes: araB (SAMN04488137_3326, A0A1G9YBI5)
  D-ribulose + ATP = D-ribulose 5-phosphate + ADP + H(+) [RHEA:17601]
  L-ribulose + ATP = L-ribulose 5-phosphate + ADP + H(+) [RHEA:22072]
Step 2 of 3: ribulokinase (EC 2.7.1.16). Genes: araB (SAMN04488137_3205, A0A1G9Y6C3)
  L-ribulose + ATP = L-ribulose 5-phosphate + ADP + H(+) [RHEA:22072]
  D-ribulose + ATP = D-ribulose 5-phosphate + ADP + H(+) [RHEA:17601]
